A KEGG organism pathway
Organism: Bacteroides sp. CACC 737 (Prokaryotes > Bacteria > Bacteroidota > Bacteroides)
The steps and any description are KEGG's general ones. This genome's genes are matched to them by orthology.
Only part of this genome's gene assignments is listed here.

[Reaction sequence 1]
(1) Dimethylallyl diphosphate + Isopentenyl diphosphate => Geranyl diphosphate. Dimethylallyl diphosphate + Isopentenyl diphosphate <=> Diphosphate + Geranyl diphosphate (R01658, EC 2.5.1.1). Catalysed by geranylgeranyl diphosphate synthase, type II: H1A11_11695.
(2) Geranyl diphosphate + Isopentenyl diphosphate => trans,trans-Farnesyl diphosphate. Geranyl diphosphate + Isopentenyl diphosphate <=> Diphosphate + trans,trans-Farnesyl diphosphate (R02003, EC 2.5.1.10). Catalysed by geranylgeranyl diphosphate synthase, type II: H1A11_11695.
(3) trans,trans-Farnesyl diphosphate + Isopentenyl diphosphate => Geranylgeranyl diphosphate. trans,trans-Farnesyl diphosphate + Isopentenyl diphosphate <=> Diphosphate + Geranylgeranyl diphosphate (R02061, EC 2.5.1.29). Catalysed by geranylgeranyl diphosphate synthase, type II: H1A11_11695.

[Further reactions]
* 2-Phospho-4-(cytidine 5'-diphospho)-2-C-methyl-D-erythritol => 2-C-Methyl-D-erythritol 2,4-cyclodiphosphate. 2-Phospho-4-(cytidine 5'-diphospho)-2-C-methyl-D-erythritol <=> 2-C-Methyl-D-erythritol 2,4-cyclodiphosphate + CMP (R05637, EC 4.6.1.12). Catalysed by 2-C-methyl-D-erythritol 2,4-cyclodiphosphate synthase: H1A11_12740.

Name of this pathway: Terpenoid backbone biosynthesis - Bacteroides sp. CACC 737
KEGG pathway bace00900
Class: Metabolism > Metabolism of terpenoids and polyketides
